Pectin degradation in Brevundimonas intermedia

Class: Glycan metabolism. Proteins placed by automatic annotation (unreviewed entries).

Sub-pathway: 2-dehydro-3-deoxy-D-gluconate from pectin
Step 4 of 5: 5-dehydro-4-deoxy-D-glucuronate isomerase (EC 5.3.1.17). Genes: kduI (EGY25_14325, A0A4Y9RQR8)
  5-dehydro-4-deoxy-D-glucuronate = 3-deoxy-D-glycero-2,5-hexodiulosonate [RHEA:23896]
